L-kynurenine degradation in Nocardioides marmorisolisilvae

Class: Amino-acid degradation. Proteins placed by automatic annotation (unreviewed entries).

Sub-pathway: L-alanine and anthranilate from L-kynurenine
Step 1 of 1: kynureninase (EC 3.7.1.3). Genes: kynU (EFL95_05460, A0A3N0DSQ1)
  3-hydroxy-L-kynurenine + H2O = 3-hydroxyanthranilate + L-alanine + H(+) [RHEA:25143]
  L-kynurenine + H2O = anthranilate + L-alanine + H(+) [RHEA:16813]
